Organism: Marinomonas fungiae. Proteins placed by automatic annotation (unreviewed entries).

Sub-pathway: CMP-3-deoxy-D-manno-octulosonate from 3-deoxy-D-manno-octulosonate and CTP
Step 1 of 1: 3-deoxy-manno-octulosonate cytidylyltransferase (EC 2.7.7.38). Genes: kdsB (Ga0061065_10884, A0A0K6INX3)
  3-deoxy-alpha-D-manno-oct-2-ulosonate + CTP = CMP-3-deoxy-beta-D-manno-octulosonate + diphosphate [RHEA:23448]

Pathway: CMP-3-deoxy-D-manno-octulosonate biosynthesis (nucleotide-sugar biosynthesis) in Marinomonas fungiae.
